Coenzyme metabolism > NAD/NADP biosynthesis > Preiss-Handler salvage pathway > nicotinate phosphoribosyltransferase (NAPRT)
Vanilla planifolia, MapMan bin assignment (PLAZA 5.0)

Identifier: 7.9.2.2
Parent bin: Coenzyme metabolism > NAD/NADP biosynthesis > Preiss-Handler salvage pathway

Genes assigned to this bin (3):
- HPP92_009260
- HPP92_025020
- HPP92_025048
